Organism: Musa acuminata
Source: MapMan bin assignment (PLAZA 5.0)

Genes assigned to this bin (2):
- Ma01_g05330
- Ma06_g37780

MapMan bin: Solute transport > primary active transport > V-type ATPase complex > membrane V0 subcomplex > subunit d
Identifier: 24.1.1.1.3
Parent bin: Solute transport > primary active transport > V-type ATPase complex > membrane V0 subcomplex
